(R)-mevalonate biosynthesis in Scytalopus superciliaris

Class: Metabolic intermediate biosynthesis. Proteins placed by automatic annotation (unreviewed entries).

Sub-pathway: (R)-mevalonate from acetyl-CoA
Step 2 of 3: hydroxymethylglutaryl-CoA synthase (EC 2.3.3.10). Genes: Hmgcs2 (SCYSUP_R00573, A0A7L1YIB4), Hmgcs1 (SCYSUP_R13029, A0A7L1YL40)
  acetoacetyl-CoA + acetyl-CoA + H2O = (3S)-3-hydroxy-3-methylglutaryl-CoA + CoA + H(+) [RHEA:10188]
Step 3 of 3: hydroxymethylglutaryl-CoA reductase (NADPH) (EC 1.1.1.34). Genes: Hmgcr_0 (SCYSUP_R11738, A0A7L1Y9I9), Hmgcr_1 (SCYSUP_R04471, A0A7L1YIA1)
  (R)-mevalonate + 2 NADP(+) + CoA = (3S)-3-hydroxy-3-methylglutaryl-CoA + 2 NADPH + 2 H(+) [RHEA:15989]
